Organism: Thermus thermamylovorans. Proteins placed by automatic annotation (unreviewed entries).

Sub-pathway: L-homoserine from L-aspartate
Step 1 of 3: aspartate kinase (EC 2.7.2.4). Genes: ETP66_02130 (A0A4Q9B5W4)
  L-aspartate + ATP = 4-phospho-L-aspartate + ADP [RHEA:23776]
Step 2 of 3: aspartate-semialdehyde dehydrogenase (EC 1.2.1.11). Genes: asd (ETP66_00135, A0A4Q9B7A5)
  L-aspartate 4-semialdehyde + phosphate + NADP(+) = 4-phospho-L-aspartate + NADPH + H(+) [RHEA:24284]
Step 3 of 3: homoserine dehydrogenase (EC 1.1.1.3). Genes: ETP66_07665 (A0A4Q9B3V3)
  L-homoserine + NADP(+) = L-aspartate 4-semialdehyde + NADPH + H(+) [RHEA:15761]

Sub-pathway: L-methionine from L-homocysteine (MetH route)
Step 1 of 1: methionine synthase (EC 2.1.1.13). Genes: metH (ETP66_00670, A0A4Q9B831)
  (6S)-5-methyl-5,6,7,8-tetrahydrofolate + L-homocysteine = (6S)-5,6,7,8-tetrahydrofolate + L-methionine [RHEA:11172]

Sub-pathway: O-acetyl-L-homoserine from L-homoserine
Step 1 of 1: homoserine O-acetyltransferase (EC 2.3.1.31). Genes: metX (ETP66_02585, A0A4Q9B8G8)
  L-homoserine + acetyl-CoA = O-acetyl-L-homoserine + CoA [RHEA:13701]

Pathway: L-methionine biosynthesis via de novo pathway (amino-acid biosynthesis) in Thermus thermamylovorans.
